Protein homeostasis > ubiquitin-proteasome system > ubiquitin-fold protein conjugation > Cullin-based ubiquitylation complexes > SKP1-CUL1-FBX (SCF) E3 ubiquitin ligase complexes > target protein binding component SKP1/ASK1
Triticum aestivum, MapMan bin assignment (PLAZA 5.0)

Identifier: 19.2.2.8.1.2
Parent bin: Protein homeostasis > ubiquitin-proteasome system > ubiquitin-fold protein conjugation > Cullin-based ubiquitylation complexes > SKP1-CUL1-FBX (SCF) E3 ubiquitin ligase complexes

Genes assigned to this bin (92):
- LOC123042269 (SKP1-like protein 11)
- LOC123042743 (SKP1-like protein 1)
- LOC123049837 (SKP1-like protein 1)
- LOC123050432 (SKP1-like protein 1)
- LOC123050631 (SKP1-like protein 1)
- LOC123050632 (SKP1-like protein 1)
- LOC123055202 (SKP1-like protein 1)
- LOC123055203 (SKP1-like protein 1)
- LOC123058624 (uncharacterized LOC123058624)
- LOC123058817 (SKP1-like protein 1)
- LOC123064382 (SKP1-like protein 1)
- LOC123064837 (SKP1-like protein 4)
- LOC123065730 (uncharacterized LOC123065730)
- LOC123065978 (SKP1-like protein 1)
- LOC123066807 (SKP1-like protein 1)
- LOC123070922 (uncharacterized LOC123070922)
- LOC123072922 (uncharacterized LOC123072922)
- LOC123073647 (SKP1-like protein 1B)
- LOC123074812 (uncharacterized LOC123074812)
- LOC123075153 (uncharacterized LOC123075153)
- LOC123075789 (SKP1-like protein 1)
- LOC123076705 (uncharacterized LOC123076705)
- LOC123082825 (SKP1-like protein 1)
- LOC123082931 (SKP1-like protein 1)
- LOC123088499 (SKP1-like protein 1)
- LOC123089477 (SKP1-like protein 1)
- LOC123093864 (SKP1-like protein 21)
- LOC123099088 (SKP1-like protein 21)
- LOC123104620 (SKP1-like protein 1)
- LOC123106045 (SKP1-like protein 21)
- LOC123106701 (SKP1-like protein 1)
- LOC123106917 (SKP1-like protein 1)
- LOC123106931 (SKP1-like protein 11)
- LOC123107328 (SKP1-like protein 1)
- LOC123108158 (SKP1-like protein 1)
- LOC123111558 (SKP1-like protein 1A)
- LOC123111596 (SKP1-like protein 1)
- LOC123112557 (uncharacterized LOC123112557)
- LOC123112888 (SKP1-like protein 1)
- LOC123115172 (SKP1-like protein 1)
- LOC123115842 (SKP1-like protein 1)
- LOC123116483 (uncharacterized LOC123116483)
- LOC123116701 (SKP1-like protein 1B)
- LOC123116900 (SKP1-like protein 4)
- LOC123119105 (SKP1-like protein 11)
- LOC123120807 (SKP1-like protein 1B)
- LOC123124461 (SKP1-like protein 1)
- LOC123124651 (SKP1-like protein 1)
- LOC123124671 (SKP1-like protein 1)
- LOC123125287 (SKP1-like protein 1)
- LOC123125488 (SKP1-like protein 4)
- LOC123125912 (SKP1-like protein 1)
- LOC123125914 (SKP1-like protein 1)
- LOC123129947 (SKP1-like protein 1)
- LOC123129949 (SKP1-like protein 1)
- LOC123131542 (SKP1-like protein 1)
- LOC123133032 (SKP1-like protein 1)
- LOC123133171 (SKP1-like protein 1)
- LOC123140653 (SKP1-like protein 1)
- LOC123140847 (SKP1-like protein 1)
- LOC123143005 (SKP1-like protein 1)
- LOC123147348 (SKP1-like protein 1)
- LOC123149828 (SKP1-like protein 1)
- LOC123149929 (SKP1-like protein 1)
- LOC123151668 (SKP1-like protein 1)
- LOC123154852 (SKP1-like protein 1A)
- LOC123155679 (SKP1-like protein 1)
- LOC123156037 (SKP1-like protein 1)
- LOC123156451 (SKP1-like protein 1)
- LOC123160480 (SKP1-like protein 1)
- LOC123163138 (SKP1-like protein 1)
- LOC123164114 (SKP1-like protein 1)
- LOC123165315 (SKP1-like protein 1)
- LOC123166866 (SKP1-like protein 1)
- LOC123167147 (SKP1-like protein 11)
- LOC123167981 (SKP1-like protein 1)
- LOC123168476 (SKP1-like protein 4)
- LOC123186398 (SKP1-like protein 1)
- LOC123186685 (SKP1-like protein 4)
- LOC123190727 (uncharacterized LOC123190727)
- LOC543011 (SKP1-like protein 1)
- LOC543111 (SKP1-like protein 1)
- TraesCS2B03G1124500
- TraesCS3A03G1277600
- TraesCS3B03G0792900
- TraesCS3D03G0153700
- TraesCS3D03G0878700
- TraesCS5D03G0425400
- TraesCS5D03G0758300
- TraesCS6B03G0124400
- TraesCS6D03G0090300
- TraesCS7D03G1041200
